Organism: Amycolatopsis bartoniae. Proteins placed by automatic annotation (unreviewed entries).

Sub-pathway: L-kynurenine from L-tryptophan
Step 1 of 2: tryptophan 2,3-dioxygenase (EC 1.13.11.11). Genes: kynA (GCM10017566_22590, A0A8H9M9F8)
  L-tryptophan + O2 = N-formyl-L-kynurenine [RHEA:24536]

Pathway: L-tryptophan degradation via kynurenine pathway (amino-acid degradation) in Amycolatopsis bartoniae.
